AMP biosynthesis via de novo pathway in Mannheimia bovis

Class: Purine metabolism. Proteins placed by automatic annotation (unreviewed entries).

Sub-pathway: AMP from IMP
Step 1 of 2: adenylosuccinate synthase (EC 6.3.4.4). Genes: purA (ICJ55_06080, A0A7H1C034)
  IMP + L-aspartate + GTP = N(6)-(1,2-dicarboxyethyl)-AMP + GDP + phosphate + 2 H(+) [RHEA:15753]
Step 2 of 2: adenylosuccinate lyase (EC 4.3.2.2). Genes: purB (ICJ55_06735, A0A7H1C0F5)
  (2S)-2-[5-amino-1-(5-phospho-beta-D-ribosyl)imidazole-4-carboxamido]succinate = 5-amino-1-(5-phospho-beta-D-ribosyl)imidazole-4-carboxamide + fumarate [RHEA:23920]
  N(6)-(1,2-dicarboxyethyl)-AMP = fumarate + AMP [RHEA:16853]
